Carbon fixation in photosynthetic organisms - Alistipes dispar
KEGG pathway ada00710
Organism: Alistipes dispar (Prokaryotes > Bacteria > Bacteroidota > Alistipes)
Derived from the reference map by orthology, which does not show that the pathway is active here.
Class: Metabolism > Energy metabolism

CAM (Crassulacean acid metabolism), light (module M00169, complete in this genome):
1) (S)-Malate <=> Pyruvate + CO2. (S)-Malate + NADP+ <=> Pyruvate + CO2 + NADPH + H+ (R00216, EC 1.1.1.40). Catalysed by malate dehydrogenase (oxaloacetate-decarboxylating)(NADP+): A5CPEGH6_18920.
2) Pyruvate => Phosphoenolpyruvate. ATP + Pyruvate + Orthophosphate <=> AMP + Phosphoenolpyruvate + Diphosphate (R00206, EC 2.7.9.1). Catalysed by pyruvate, orthophosphate dikinase: A5CPEGH6_05810.

Reductive pentose phosphate cycle (Calvin cycle) (module M00165, partly present):
1) CO2 + D-Ribulose 1,5-bisphosphate => 3-Phospho-D-glycerate. Reaction R00024. No gene is listed for this step.
2) 3-Phospho-D-glycerate => 3-Phospho-D-glyceroyl phosphate. ATP + 3-Phospho-D-glycerate <=> ADP + 3-Phospho-D-glyceroyl phosphate (R01512, EC 2.7.2.3). Catalysed by phosphoglycerate kinase: pgk (A5CPEGH6_11600).
3) 3-Phospho-D-glyceroyl phosphate => D-Glyceraldehyde 3-phosphate. D-Glyceraldehyde 3-phosphate + Orthophosphate + NAD+ <=> 3-Phospho-D-glyceroyl phosphate + NADH + H+ (R01061, EC 1.2.1.12). Catalysed by glyceraldehyde 3-phosphate dehydrogenase (phosphorylating): A5CPEGH6_07800.
4) D-Glyceraldehyde 3-phosphate <=> Glycerone phosphate (R01015, EC 5.3.1.1). Catalysed by triosephosphate isomerase (TIM): tpiA (A5CPEGH6_14860).
5) D-Glyceraldehyde 3-phosphate + Glycerone phosphate => D-Fructose 1,6-bisphosphate. D-Fructose 1,6-bisphosphate <=> Glycerone phosphate + D-Glyceraldehyde 3-phosphate (R01068, EC 4.1.2.13). Catalysed by fructose-bisphosphate aldolase, class II: A5CPEGH6_09530, fbaA (A5CPEGH6_11740).
6) D-Fructose 1,6-bisphosphate => D-Fructose 6-phosphate. Reaction R00762. No gene is listed for this step.
7) D-Fructose 6-phosphate + D-Glyceraldehyde 3-phosphate <=> D-Erythrose 4-phosphate + D-Xylulose 5-phosphate (R01067, EC 2.2.1.1). Catalysed by transketolase: A5CPEGH6_06900.
8) D-Erythrose 4-phosphate + Glycerone phosphate => Sedoheptulose 1,7-bisphosphate. Sedoheptulose 1,7-bisphosphate <=> Glycerone phosphate + D-Erythrose 4-phosphate (R01829, EC 4.1.2.13). Catalysed by fructose-bisphosphate aldolase, class II: A5CPEGH6_09530, fbaA.
9) From the product of step 7: D-Erythrose 4-phosphate + D-Fructose 6-phosphate => Sedoheptulose 7-phosphate + D-Glyceraldehyde 3-phosphate. Sedoheptulose 7-phosphate + D-Glyceraldehyde 3-phosphate <=> D-Erythrose 4-phosphate + D-Fructose 6-phosphate (R08575, EC 2.2.1.2). Catalysed by transaldolase: tal (A5CPEGH6_16900).
10) From the product of step 8: Sedoheptulose 1,7-bisphosphate => Sedoheptulose 7-phosphate. Reaction R01845. No gene is listed for this step.
11) Sedoheptulose 7-phosphate + D-Glyceraldehyde 3-phosphate <=> D-Ribose 5-phosphate + D-Xylulose 5-phosphate (R01641, EC 2.2.1.1). Catalysed by transketolase: A5CPEGH6_06900.
12) D-Ribose 5-phosphate => D-Ribulose 5-phosphate. Reaction R01056. No gene is listed for this step.
13) From the product of step 11: D-Xylulose 5-phosphate => D-Ribulose 5-phosphate. D-Ribulose 5-phosphate <=> D-Xylulose 5-phosphate (R01529, EC 5.1.3.1). Catalysed by ribulose-phosphate 3-epimerase: A5CPEGH6_19140.
14) D-Ribulose 5-phosphate => D-Ribulose 1,5-bisphosphate. Reaction R01523. No gene is listed for this step.

Further reactions:
- Oxaloacetate => (S)-Malate. (S)-Malate + NAD+ <=> Oxaloacetate + NADH + H+ (R00342, EC 1.1.1.37). Catalysed by malate dehydrogenase: A5CPEGH6_09460, mdh (A5CPEGH6_16090).
- Oxaloacetate => Phosphoenolpyruvate. ATP + Oxaloacetate <=> ADP + Phosphoenolpyruvate + CO2 (R00341, EC 4.1.1.49). Catalysed by phosphoenolpyruvate carboxykinase (ATP): pckA (A5CPEGH6_13320).

Other genes on the map:
- A5CPEGH6_18870: ribose 5-phosphate isomerase

Modules complete in this genome:
- CAM (Crassulacean acid metabolism), light (M00169)
